Glycosphingolipid biosynthesis - globo and isoglobo series - Pungitius pungitius (ninespine stickleback)
KEGG pathway ppug00603
Organism: Pungitius pungitius (ninespine stickleback) (Eukaryotes > Animals > Fishes > other Teleostei)
Genes are placed on KEGG's reference pathway by orthology. The organism may not use every step.
Class: Metabolism > Glycan biosynthesis and metabolism

## Reactions
  Lactosylceramide => iGb3-Cer. UDP-D-galactose + Lactosylceramide <=> UDP + iGb3-Cer (R11320, EC 2.4.1.87). Catalysed by alpha-1,3-galactosyltransferase 2: 119230135.
  iGb4-Cer => (Gal)2 (GalNAc)2 (Glc)1 (Cer)1. UDP-N-acetyl-D-galactosamine + iGb4-Cer <=> UDP + G02977 (R11322, EC 2.4.1.88). Catalysed by globoside alpha-N-acetylgalactosaminyltransferase: 119220178.
  Globotriaosylceramide => Lactosylceramide. H2O + Globotriaosylceramide <=> D-Galactose + Lactosylceramide (R05961, EC 3.2.1.22). Catalysed by alpha-galactosidase: gla (119211099).
  Globoside => Globotriaosylceramide. H2O + Globoside <=> N-Acetyl-D-galactosamine + Globotriaosylceramide (R05963, EC 3.2.1.52). Catalysed by hexosaminidase: hexa (119195453), hexb (119226965).
  (Gal)4 (GalNAc)1 (Glc)1 (GlcNAc)1 (Cer)1 => (Gal)4 (GalNAc)1 (Glc)1 (GlcNAc)1 (LFuc)1 (Cer)1. GDP-L-fucose + G00103 <=> GDP + G00104 (R05904, EC 2.4.1.152). Catalysed by 4-galactosyl-N-acetylglucosaminide 3-alpha-L-fucosyltransferase: 119219414.
  Galactosylgloboside => Monosialylgalactosylgloboside. CMP-N-acetylneuraminate + Galactosylgloboside <=> CMP + Monosialylgalactosylgloboside (R05967, EC 2.4.3.2). Catalysed by beta-galactoside alpha-2,3-sialyltransferase (sialyltransferase 4A): 119219255; beta-galactoside alpha-2,3-sialyltransferase (sialyltransferase 4B): st3gal2 (119195863).
  Monosialylgalactosylgloboside => V3(NeuAc)2-Gb5Cer. Monosialylgalactosylgloboside + CMP-N-acetylneuraminate <=> V3(NeuAc)2-Gb5Cer + CMP (R13175, EC 2.4.3.8). Catalysed by alpha-N-acetylneuraminate alpha-2,8-sialyltransferase (sialyltransferase 8A): st8sia1 (119211090).
  Globoside => Forssman antigen. UDP-N-acetyl-D-galactosamine + Globoside <=> UDP + Forssman antigen (R05965, EC 2.4.1.88). Catalysed by globoside alpha-N-acetylgalactosaminyltransferase: 119220178.
  Forssman antigen => Globoside. H2O + Forssman antigen <=> N-Acetyl-D-galactosamine + Globoside (R05966, EC 3.2.1.49). Catalysed by alpha-N-acetylgalactosaminidase: naga (119194579), 119197929.
